Organism: Vreelandella zhuhanensis. Proteins placed by automatic annotation (unreviewed entries).

Sub-pathway: ppGpp from GDP
Step 1 of 1: guanosine-3',5'-bis(diphosphate) 3'-diphosphatase (EC 3.1.7.2). Genes: GPM19_07780 (A0A7X3H1W5)
  guanosine 3',5'-bis(diphosphate) + H2O = GDP + diphosphate + H(+) [RHEA:14253]

Pathway: ppGpp biosynthesis (purine metabolism) in Vreelandella zhuhanensis.
